Organism: Microvirga vignae. Proteins placed by automatic annotation (unreviewed entries).

Sub-pathway: dUMP from dCTP (dUTP route)
Step 2 of 2: dUTP diphosphatase (EC 3.6.1.23). Genes: dut (AA309_06355, A0A0H1RFU1)
  dUTP + H2O = dUMP + diphosphate + H(+) [RHEA:10248]

Pathway: dUMP biosynthesis (pyrimidine metabolism) in Microvirga vignae.
